Pyrimidine degradation in Cenarchaeum symbiosum A

Genome GCA_000200715.1 (Nitrososphaerota); 4 of 7 orthologous groups present.

- SsuD, Pyrimidine monooxygenase RutA (COG2141; EC 1.14.99.46): CENSYa_0548 (ABK77181.1, 390 aa), CENSYa_0588 (ABK77221.1, 320 aa)
  (1) uracil + FMNH2 + NADH + O2 = (Z)-3-ureidoacrylate + FMN + NAD(+) + H2O + H(+). (2) thymine + FMNH2 + NADH + O2 = (Z)-2-methylureidoacrylate + FMN + NAD(+) + H2O + H(+)
- RidA, Enamine deaminase RidA (COG0251; EC 3.5.99.10): CENSYa_0818 (ABK77451.1, 157 aa)
  (1) 2-iminobutanoate + H2O = 2-oxobutanoate + NH4(+). (2) 2-iminopropanoate + H2O = pyruvate + NH4(+)
- NfnB, Malonic semialdehyde reductase (COG0778; EC 1.1.1.298): CENSYa_1556 (ABK78177.1, 269 aa)
  3-hydroxypropanoate + NADP(+) = 3-oxopropanoate + NADPH + H(+)
- YdfG, 3-hydroxy acid dehydrogenase (COG4221; 1.1.1.298;EC 1.1.1.381): CENSYa_1857 (ABK78467.1, 243 aa)
  3-hydroxypropanoate + NADP(+) = 3-oxopropanoate + NADPH + H(+); L-allo-threonine + NADP(+) = aminoacetone + CO2 + NADPH
Not found in this genome: PncA (COG1335), RutF (COG1853), UraA (COG2233)
